Organism: Saccharum spontaneum
Source: MapMan bin assignment (PLAZA 5.0)

Core components (18):
Sspon.01G0055060-1C, Sspon.01G0055060-2D, Sspon.02G0027270-1A, Sspon.02G0027270-1P, Sspon.02G0027270-2C, Sspon.02G0027270-2P, Sspon.02G0027270-3D, Sspon.03G0000150-1A, Sspon.03G0000150-2C, Sspon.03G0017090-1A, Sspon.03G0017090-2C, Sspon.03G0027840-1B, Sspon.03G0044930-1D, Sspon.05G0014400-1P, Sspon.05G0014400-2B, Sspon.05G0014400-2P, Sspon.05G0014400-3C, Sspon.05G0014400-4P

Components (42):
Sspon.01G0011150-1A, Sspon.01G0011150-2B, Sspon.01G0011150-3D, Sspon.01G0011660-1A, Sspon.01G0011660-1P, Sspon.01G0011660-2B, Sspon.01G0011660-2P, Sspon.01G0011660-3C, Sspon.01G0038630-1B, Sspon.01G0038630-1P, Sspon.01G0038630-2C, Sspon.01G0038640-1B, Sspon.01G0038640-1P, Sspon.01G0038640-2C, Sspon.01G0046410-3D, Sspon.02G0002210-1A, Sspon.02G0002210-1P, Sspon.02G0002210-2B, Sspon.02G0002210-3C, Sspon.04G0008820-1A, Sspon.04G0008820-2C, Sspon.04G0022140-1B, Sspon.04G0022140-1P, Sspon.04G0022140-2C, Sspon.04G0031590-1C,
Sspon.07G0006140-1A, Sspon.07G0006140-1P, Sspon.07G0006140-2B, Sspon.07G0007860-1A, Sspon.07G0007860-2D, Sspon.08G0001700-1A, Sspon.08G0001700-1P, Sspon.08G0001700-2B, Sspon.08G0001700-3C, Sspon.08G0013690-1A, Sspon.08G0013690-1P, Sspon.08G0013690-2B, Sspon.08G0013690-2P, Sspon.08G0013690-3D, Sspon.08G0016070-2B, Sspon.08G0022160-1B, Sspon.08G0030510-1D

Recruitment to (5):
Sspon.03G0041510-1C, Sspon.04G0018630-1A, Sspon.04G0018630-2B, Sspon.04G0018630-3D, Sspon.04G0030290-1B

MapMan bin: RNA processing > pre-mRNA splicing > spliceosome-associated non-snRNP MOS4-associated complex (MAC)
Identifier: 16.2.5
Parent bin: RNA processing > pre-mRNA splicing
Child terms with annotated genes: RNA processing > pre-mRNA splicing > spliceosome-associated non-snRNP MOS4-associated complex (MAC) > core components (18); RNA processing > pre-mRNA splicing > spliceosome-associated non-snRNP MOS4-associated complex (MAC) > associated components (42); RNA processing > pre-mRNA splicing > spliceosome-associated non-snRNP MOS4-associated complex (MAC) > recruitment to spliceosome (5)
